Citrobacter portucalensis Cf7303
================================

Carbohydrate-active enzymes of this genome, by CAZy family (locus or protein name [GenBank protein]).
Taxonomy ID: 1639133
Lineage: cellular organisms; Bacteria; Pseudomonadati; Pseudomonadota; Gammaproteobacteria; Enterobacterales; Enterobacteriaceae; Citrobacter; Citrobacter freundii complex
Glycoside Hydrolases (GH) in 52 proteins; GlycosylTransferases (GT) in 51 proteins; Carbohydrate Esterases (CE) in 5 proteins; Carbohydrate-Binding Modules (CBM) in 8 proteins

GH1
  LY264_00205 [UQQ20907.1]
  LY264_05120 [UQQ21827.1]
  LY264_04215 (BglA) [UQQ21654.1]
  LY264_06875 [UQQ22145.1]
GH2
  LY264_25175 (UidA) [UQQ23576.1]
  LY264_19010 [UQQ19836.1]
  LY264_03155 (EbgA) [UQQ21457.1]
GH3
  LY264_15165 (NagZ) [UQQ19115.1]
  LY264_08700 (BglX) [UQQ22486.1]
GH4
  LY264_22400 (MelA) [UQQ20464.1]
  LY264_14195 [UQQ18947.1]
GH13
  LY264_11965 [UQQ23085.1]
  LY264_00850 (MalS) [UQQ21028.1]
  LY264_09855 (AmyA) [UQQ22696.1]
  LY264_21755 (TreC) [UQQ20349.1]
GH19
  LY264_10060 [UQQ22732.1]
GH23
  LY264_11210 (EmtA) [UQQ22944.1]
  LY264_20940 (SltY) [UQQ20197.1]
  LY264_06540 (MltF) [UQQ22081.1]
  LY264_03935 (MltC) [UQQ21603.1]
GH23+CBM50+CBM50
  LY264_19775 (MltD) [UQQ19980.1]
GH24
  LY264_19370 [UQQ19907.1]
  LY264_14895 [UQQ19069.1]
  LY264_01090 (fragment) [UQQ21074.1]
  LY264_10775 [UQQ22863.1]
  LY264_06025 [UQQ21996.1]
GH31
  LY264_20785 [UQQ20167.1]
  LY264_00420 (YicI) [UQQ20946.1]
  LY264_23855 [UQQ20728.1]
GH32
  LY264_11350 [UQQ22969.1]
GH37
  LY264_01105 [UQQ21076.1]
  LY264_11255 [UQQ22952.1]
GH43
  LY264_20290 [UQQ20071.1]
GH63
  LY264_03135 (YgjK) [UQQ21453.1]
GH65
  LY264_12000 [UQQ23092.1]
GH73
  LY264_15490 (FlgJ) [UQQ19177.1]
GH77
  LY264_01590 (MalQ) [UQQ21166.1]
GH102
  LY264_04585 (MltA) [UQQ21721.1]
GH103
  LY264_05195 (MltB) [UQQ21842.1]
GH105
  LY264_10425 [UQQ22800.1]
GH108
  LY264_05840 [UQQ21962.1]
GH127
  LY264_00780 [UQQ21015.1]
GH186
  LY264_15650 (MdoG) [UQQ23316.1]
  LY264_12340 [UQQ23153.1]
GHnc
  LY264_25405 [UQQ23597.1]
  LY264_00110 [UQQ23382.1]
  LY264_00855 [UQQ21029.1]
  LY264_15405 (YceG) [UQQ19160.1]
GT2
  LY264_04335 (PgaC) (fragment) [UQQ21676.1]
  LY264_01285 [UQQ21110.1]
  LY264_21555 [UQQ20312.1]
  LY264_05485 [UQQ21895.1]
  LY264_15645 (MdoH) [UQQ19205.1]
  LY264_00600 [UQQ20981.1]
  LY264_09160 (WcaA) [UQQ22572.1]
  LY264_09180 (WcaE) [UQQ22576.1]
  LY264_15880 [UQQ19250.1]
  LY264_09260 [UQQ22591.1]
  LY264_09255 [UQQ22590.1]
  LY264_00635 [UQQ20988.1]
  LY264_09295 [UQQ22597.1]
  LY264_10215 [UQQ22762.1]
  LY264_07820 (ArnC) [UQQ22318.1]
GT4
  LY264_25790 (CapU) [UQQ23479.1]
  LY264_09270 [UQQ22593.1]
  LY264_05495 [UQQ21897.1]
  LY264_09205 (WcaI) [UQQ22581.1]
  LY264_00570 [UQQ20975.1]
  LY264_05490 [UQQ21896.1]
  LY264_09235 (WcaL) [UQQ22586.1]
GT5
  LY264_01550 (GlgA) [UQQ21158.1]
GT8
  LY264_00590 [UQQ20979.1]
  LY264_00580 [UQQ20977.1]
  LY264_00585 [UQQ20978.1]
GT9
  LY264_00610 (RfaC) [UQQ20983.1]
  LY264_00595 (RfaQ) [UQQ20980.1]
  LY264_00615 (RfaF) [UQQ20984.1]
GT19
  LY264_19920 (LpxB) [UQQ20003.1]
GT20
  LY264_10335 (OtsA) [UQQ22783.1]
GT26
  LY264_24245 (RffM) [UQQ20790.1]
GT28
  LY264_20390 (MurG) [UQQ20091.1]
GT30
  LY264_00565 (WaaA) [UQQ20974.1]
GT35
  LY264_01585 (MalP) [UQQ21165.1]
  LY264_01555 (GlgP) [UQQ21159.1]
  LY264_16460 (GlgP) [UQQ19362.1]
GT51
  LY264_02530 (MtgA) [UQQ21340.1]
  LY264_06750 (PbpC) [UQQ22121.1]
  LY264_01690 (MrcA) [UQQ21185.1]
  LY264_20080 (MrcB) [UQQ20033.1]
GT56
  LY264_24255 [UQQ20792.1]
GT73
  LY264_14600 (WaaZ) [UQQ19018.1]
GT83
  LY264_07805 (ArnT) [UQQ23234.1]
GT119
  LY264_20395 (FtsW) [UQQ20092.1]
  LY264_17485 (MrdB) [UQQ19548.1]
GT120
  LY264_24250 (WzyE) [UQQ20791.1]
GT121
  LY264_00605 [UQQ20982.1]
GTnc
  LY264_10095 [UQQ22739.1]
  LY264_09170 (WcaC) [UQQ22574.1]
  LY264_06040 [UQQ21998.1]
CE4+GH153
  LY264_04330 (PgaB) [UQQ21675.1]
CE8
  LY264_16800 [UQQ19429.1]
CE9
  LY264_02875 (NagA) [UQQ21405.1]
  LY264_17325 (NagA) [UQQ19523.1]
CE11
  LY264_20360 (LpxC) [UQQ20085.1]
CBM34+GH13
  LY264_18705 (MalZ) [UQQ19779.1]
CBM48+GH13
  LY264_01535 (GlgB) [UQQ21155.1]
  LY264_01540 (GlgX) [UQQ21156.1]
CBM50
  LY264_05385 (LysM) [UQQ21875.1]
  LY264_10520 (MepM) [UQQ22819.1]
  LY264_04285 [UQQ21667.1]
  LY264_04850 (NlpD) [UQQ21774.1]